L-cysteine biosynthesis in Pontibacter akesuensis

Class: Amino-acid biosynthesis. Proteins placed by automatic annotation (unreviewed entries).

Sub-pathway: L-cysteine from L-serine
Step 2 of 2: cysteine synthase (EC 2.5.1.47). Genes: SAMN04487941_1216 (A0A1I7GRP1)
  O-acetyl-L-serine + hydrogen sulfide = L-cysteine + acetate [RHEA:14829]
